Pathway: Purine metabolism - Nitrospira japonica
KEGG pathway nja00230
Organism: Nitrospira japonica (Prokaryotes > Bacteria > Nitrospirota > Nitrospira)
Derived from the reference map by orthology, which does not show that the pathway is active here.
Class: Metabolism > Nucleotide metabolism

De novo purine biosynthesis, PRPP + glutamine => IMP (module M00048, complete in this genome):
1. 5-Phospho-alpha-D-ribose 1-diphosphate + L-Glutamine => 5-Phosphoribosylamine. 5-Phosphoribosylamine + Diphosphate + L-Glutamate <=> L-Glutamine + 5-Phospho-alpha-D-ribose 1-diphosphate + H2O (R01072, EC 2.4.2.14). Catalysed by amidophosphoribosyltransferase: purF (NSJP_2450).
2. 5-Phosphoribosylamine => 5'-Phosphoribosylglycinamide. ATP + 5-Phosphoribosylamine + Glycine <=> ADP + Orthophosphate + 5'-Phosphoribosylglycinamide (R04144, EC 6.3.4.13). Catalysed by phosphoribosylamine---glycine ligase: purD (NSJP_3378).
3. 5'-Phosphoribosylglycinamide => 5'-Phosphoribosyl-N-formylglycinamide. 10-Formyltetrahydrofolate + 5'-Phosphoribosylglycinamide <=> Tetrahydrofolate + 5'-Phosphoribosyl-N-formylglycinamide (R04325, EC 2.1.2.2). Catalysed by phosphoribosylglycinamide formyltransferase 1: purN (NSJP_2202).
4. 5'-Phosphoribosyl-N-formylglycinamide => 2-(Formamido)-N1-(5'-phosphoribosyl)acetamidine. ATP + 5'-Phosphoribosyl-N-formylglycinamide + L-Glutamine + H2O <=> ADP + Orthophosphate + 2-(Formamido)-N1-(5'-phosphoribosyl)acetamidine + L-Glutamate (R04463, EC 6.3.5.3). Catalysed by phosphoribosylformylglycinamidine synthase subunit PurS: NSJP_2447; phosphoribosylformylglycinamidine synthase subunit PurQ / glutaminase: purQ (NSJP_2448); phosphoribosylformylglycinamidine synthase subunit PurL: purL (NSJP_2449).
5. 2-(Formamido)-N1-(5'-phosphoribosyl)acetamidine => Aminoimidazole ribotide. ATP + 2-(Formamido)-N1-(5'-phosphoribosyl)acetamidine <=> ADP + Orthophosphate + Aminoimidazole ribotide (R04208, EC 6.3.3.1). Catalysed by phosphoribosylformylglycinamidine cyclo-ligase: purM (NSJP_2201), purM (NSJP_2074).
6. Aminoimidazole ribotide => 5-Carboxyamino-1-(5-phospho-D-ribosyl)imidazole. ATP + Aminoimidazole ribotide + HCO3- <=> ADP + Orthophosphate + 5-Carboxyamino-1-(5-phospho-D-ribosyl)imidazole (R07404, EC 6.3.4.18). Catalysed by 5-(carboxyamino)imidazole ribonucleotide synthase: purK (NSJP_0521).
7. 5-Carboxyamino-1-(5-phospho-D-ribosyl)imidazole <=> 1-(5-Phospho-D-ribosyl)-5-amino-4-imidazolecarboxylate (R07405, EC 5.4.99.18). Catalysed by 5-(carboxyamino)imidazole ribonucleotide mutase: NSJP_0522.
8. 1-(5-Phospho-D-ribosyl)-5-amino-4-imidazolecarboxylate <=> 1-(5'-Phosphoribosyl)-5-amino-4-(N-succinocarboxamide)-imidazole. ATP + 1-(5-Phospho-D-ribosyl)-5-amino-4-imidazolecarboxylate + L-Aspartate <=> ADP + Orthophosphate + 1-(5'-Phosphoribosyl)-5-amino-4-(N-succinocarboxamide)-imidazole (R04591, EC 6.3.2.6). Catalysed by phosphoribosylaminoimidazole-succinocarboxamide synthase: purC (NSJP_2445).
9. 1-(5'-Phosphoribosyl)-5-amino-4-(N-succinocarboxamide)-imidazole <=> 1-(5'-Phosphoribosyl)-5-amino-4-imidazolecarboxamide. 1-(5'-Phosphoribosyl)-5-amino-4-(N-succinocarboxamide)-imidazole <=> Fumarate + 1-(5'-Phosphoribosyl)-5-amino-4-imidazolecarboxamide (R04559, EC 4.3.2.2). Catalysed by adenylosuccinate lyase: purB (NSJP_2442).
10. 1-(5'-Phosphoribosyl)-5-amino-4-imidazolecarboxamide => 1-(5'-Phosphoribosyl)-5-formamido-4-imidazolecarboxamide. 10-Formyltetrahydrofolate + 1-(5'-Phosphoribosyl)-5-amino-4-imidazolecarboxamide <=> Tetrahydrofolate + 1-(5'-Phosphoribosyl)-5-formamido-4-imidazolecarboxamide (R04560, EC 2.1.2.3). Catalysed by phosphoribosylaminoimidazolecarboxamide formyltransferase / IMP cyclohydrolase: purH (NSJP_3377).
11. 1-(5'-Phosphoribosyl)-5-formamido-4-imidazolecarboxamide <=> IMP. IMP + H2O <=> 1-(5'-Phosphoribosyl)-5-formamido-4-imidazolecarboxamide (R01127, EC 3.5.4.10). Catalysed by phosphoribosylaminoimidazolecarboxamide formyltransferase / IMP cyclohydrolase: purH.

Guanine ribonucleotide biosynthesis, IMP => GDP,GTP (module M00050, complete in this genome):
1. IMP => Xanthosine 5'-phosphate. IMP + NAD+ + H2O <=> Xanthosine 5'-phosphate + NADH + H+ (R01130, EC 1.1.1.205). Catalysed by IMP dehydrogenase: guaB (NSJP_2484).
2. Xanthosine 5'-phosphate => GMP. ATP + Xanthosine 5'-phosphate + Ammonia <=> AMP + Diphosphate + GMP (R01230, EC 6.3.5.2). Catalysed by GMP synthase (glutamine-hydrolysing): guaA (NSJP_2485). Alternatively: ATP + Xanthosine 5'-phosphate + L-Glutamine + H2O <=> AMP + Diphosphate + GMP + L-Glutamate (R01231, EC 6.3.5.2). Catalysed by GMP synthase (glutamine-hydrolysing): guaA.
3. GMP <=> GDP. ATP + GMP <=> ADP + GDP (R00332, EC 2.7.4.8). Catalysed by guanylate kinase: gmk (NSJP_3420).
4. GDP <=> GTP. ATP + GDP <=> ADP + GTP (R00330, EC 2.7.4.6). Catalysed by nucleoside-diphosphate kinase: ndk (NSJP_3564).

Adenine ribonucleotide biosynthesis, IMP => ADP,ATP (module M00049, complete in this genome):
1. IMP => N6-(1,2-Dicarboxyethyl)-AMP. GTP + IMP + L-Aspartate <=> GDP + Orthophosphate + N6-(1,2-Dicarboxyethyl)-AMP (R01135, EC 6.3.4.4). Catalysed by adenylosuccinate synthase: purA (NSJP_0400).
2. N6-(1,2-Dicarboxyethyl)-AMP => AMP. N6-(1,2-Dicarboxyethyl)-AMP <=> Fumarate + AMP (R01083, EC 4.3.2.2). Catalysed by adenylosuccinate lyase: purB.
3. AMP <=> ADP. ATP + AMP <=> 2 ADP (R00127, EC 2.7.4.3). Catalysed by adenylate kinase: adk (NSJP_2359).
4. ADP <=> ATP. ATP + NDP <=> ADP + Nucleoside triphosphate (R00331, EC 2.7.4.6). Catalysed by nucleoside-diphosphate kinase: ndk.

Deoxyribonucleotide biosynthesis, ADP/GDP/CDP/UDP => dATP/dGTP/dCTP/dUTP (module M00053, complete in this genome):
1. ADP => dADP. dADP + Thioredoxin disulfide + H2O <=> Thioredoxin + ADP (R02017, EC 1.17.4.1). Catalysed by ribonucleoside-diphosphate reductase alpha chain: nrdJ (NSJP_3192), nrdZ (NSJP_2635), nrdA (NSJP_1688); ribonucleoside-diphosphate reductase beta chain: NSJP_1689.
2. dADP <=> dATP. ATP + dADP <=> ADP + dATP (R01137, EC 2.7.4.6). Catalysed by nucleoside-diphosphate kinase: ndk.
3. New starting compound: GDP => dGDP. dGDP + Thioredoxin disulfide + H2O <=> GDP + Thioredoxin (R02019, EC 1.17.4.1). Catalysed by ribonucleoside-diphosphate reductase alpha chain: nrdJ, nrdZ, nrdA; ribonucleoside-diphosphate reductase beta chain: NSJP_1689.
4. dGDP <=> dGTP. ATP + dGDP <=> ADP + dGTP (R01857, EC 2.7.4.6). Catalysed by nucleoside-diphosphate kinase: ndk.
5. New starting compound: CDP => dCDP. dCDP + Thioredoxin disulfide + H2O <=> Thioredoxin + CDP (R02024, EC 1.17.4.1). Catalysed by ribonucleoside-diphosphate reductase alpha chain: nrdJ, nrdZ, nrdA; ribonucleoside-diphosphate reductase beta chain: NSJP_1689.
6. dCDP => dCTP. ATP + dCDP <=> ADP + dCTP (R02326, EC 2.7.4.6). Catalysed by nucleoside-diphosphate kinase: ndk.
7. New starting compound: UDP => dUDP. dUDP + Thioredoxin disulfide + H2O <=> Thioredoxin + UDP (R02018, EC 1.17.4.1). Catalysed by ribonucleoside-diphosphate reductase alpha chain: nrdJ, nrdZ, nrdA; ribonucleoside-diphosphate reductase beta chain: NSJP_1689.
8. dUDP => dUTP. ATP + dUDP <=> ADP + dUTP (R02331, EC 2.7.4.6). Catalysed by nucleoside-diphosphate kinase: ndk.

Adenine ribonucleotide degradation, AMP => Urate (module M00958, partly present):
1. AMP => IMP. Reaction R00181. No gene is listed for this step.
2. IMP => Inosine. IMP + H2O <=> Inosine + Orthophosphate (R01126, EC 3.1.3.5, 3.1.3.-). Catalysed by 5'/3'-nucleotidase: surE (NSJP_0743); GMP/IMP 5'-nucleotidase: NSJP_0871.
3. From the substrate of step 1: AMP => Adenosine. AMP + H2O <=> Adenosine + Orthophosphate (R00183, EC 3.1.3.5). Catalysed by 5'/3'-nucleotidase: surE.
4. Adenosine => Inosine. Adenosine + H2O <=> Inosine + Ammonia (R01560, EC 3.5.4.4). Catalysed by purine-nucleoside/S-methyl-5'-thioadenosine phosphorylase / adenosine deaminase: NSJP_1741.
5. Inosine <=> Hypoxanthine. Inosine + Orthophosphate <=> Hypoxanthine + alpha-D-Ribose 1-phosphate (R01863, EC 2.4.2.1). Catalysed by purine-nucleoside/S-methyl-5'-thioadenosine phosphorylase / adenosine deaminase: NSJP_1741.
6. Hypoxanthine => Xanthine. Reaction R01768 or R01769. No gene is listed for this step.
7. Xanthine => Urate. Reaction R02103 or R02107. No gene is listed for this step.

Guanine ribonucleotide degradation, GMP => Urate (module M00959, partly present):
1. GMP => Guanosine. GMP + H2O <=> Guanosine + Orthophosphate (R01227, EC 3.1.3.5, 3.1.3.-). Catalysed by 5'/3'-nucleotidase: surE; GMP/IMP 5'-nucleotidase: NSJP_0871.
2. Guanosine <=> Guanine. Guanosine + Orthophosphate <=> Guanine + alpha-D-Ribose 1-phosphate (R02147, EC 2.4.2.1). Catalysed by purine-nucleoside/S-methyl-5'-thioadenosine phosphorylase / adenosine deaminase: NSJP_1741.
3. Guanine => Xanthine. Reaction R01676. No gene is listed for this step.
4. Xanthine => Urate. Reaction R02103 or R02107. No gene is listed for this step.

Further reactions:
Urate => 5-Hydroxyisourate. Urate + NADH + H+ + Oxygen <=> 5-Hydroxyisourate + NAD+ + H2O (R09514, EC 1.14.13.113). Catalysed by FAD-dependent urate hydroxylase: NSJP_2538.
5-Hydroxyisourate => 5-Hydroxy-2-oxo-4-ureido-2,5-dihydro-1H-imidazole-5-carboxylate. 5-Hydroxyisourate + H2O <=> 5-Hydroxy-2-oxo-4-ureido-2,5-dihydro-1H-imidazole-5-carboxylate (R06601, EC 3.5.2.17). Catalysed by 5-hydroxyisourate hydrolase: hiuH (NSJP_0332).
D-Ribose 5-phosphate => 5-Phospho-alpha-D-ribose 1-diphosphate. ATP + D-Ribose 5-phosphate <=> AMP + 5-Phospho-alpha-D-ribose 1-diphosphate (R01049, EC 2.7.6.1). Catalysed by ribose-phosphate pyrophosphokinase: prsA (NSJP_1753).
1-(5'-Phosphoribosyl)-5-amino-4-imidazolecarboxamide <=> 5-Amino-4-imidazolecarboxyamide. 1-(5'-Phosphoribosyl)-5-amino-4-imidazolecarboxamide + Diphosphate <=> 5-Amino-4-imidazolecarboxyamide + 5-Phospho-alpha-D-ribose 1-diphosphate (R04378, EC 2.4.2.7). Catalysed by adenine phosphoribosyltransferase: apt (NSJP_2276).
Adenine => Hypoxanthine. Adenine + H2O <=> Hypoxanthine + Ammonia (R01244, EC 3.5.4.2). Catalysed by adenine deaminase: NSJP_3669.
Hypoxanthine => IMP. IMP + Diphosphate <=> Hypoxanthine + 5-Phospho-alpha-D-ribose 1-diphosphate (R01132, EC 2.4.2.8). Catalysed by hypoxanthine phosphoribosyltransferase: hpt (NSJP_3571).
dAMP <=> dADP. ATP + dAMP <=> ADP + dADP (R01547, EC 2.7.4.3). Catalysed by adenylate kinase: adk.
dAMP <=> Deoxyadenosine. dAMP + H2O <=> Deoxyadenosine + Orthophosphate (R02088, EC 3.1.3.5). Catalysed by 5'/3'-nucleotidase: surE.
AMP <=> Adenine. AMP + Diphosphate <=> Adenine + 5-Phospho-alpha-D-ribose 1-diphosphate (R00190, EC 2.4.2.7). Catalysed by adenine phosphoribosyltransferase: apt.
Adenosine <=> Adenine. Adenosine + Orthophosphate <=> Adenine + alpha-D-Ribose 1-phosphate (R01561, EC 2.4.2.1). Catalysed by purine-nucleoside/S-methyl-5'-thioadenosine phosphorylase / adenosine deaminase: NSJP_1741.
Xanthine => Xanthosine 5'-phosphate. Xanthosine 5'-phosphate + Diphosphate <=> Xanthine + 5-Phospho-alpha-D-ribose 1-diphosphate (R02142, EC 2.4.2.8). Catalysed by hypoxanthine phosphoribosyltransferase: hpt.
Xanthosine 5'-phosphate => Xanthosine. Xanthosine 5'-phosphate + H2O <=> Xanthosine + Orthophosphate (R02719, EC 3.1.3.5). Catalysed by 5'/3'-nucleotidase: surE.
Urea => HCO3- + Ammonia. Urea + 2 H2O <=> HCO3- + 2 Ammonia (R13420, EC 3.5.1.5). Catalysed by urease subunit alpha: ureC (NSJP_2394); urease subunit beta: ureB (NSJP_2395); urease subunit gamma: ureA (NSJP_2396).
ADP => P1,P4-Bis(5'-adenosyl)tetraphosphate. ADP + ATP <=> Orthophosphate + P1,P4-Bis(5'-adenosyl)tetraphosphate (R00126, EC 2.7.7.53). Catalysed by sulfate adenylyltransferase (ADP) / ATP adenylyltransferase: NSJP_3293.
P1,P4-Bis(5'-adenosyl)tetraphosphate => ADP. P1,P4-Bis(5'-adenosyl)tetraphosphate + H2O <=> 2 ADP (R00125, EC 3.6.1.41). Catalysed by bis(5'-nucleosyl)-tetraphosphatase (symmetrical): apaH (NSJP_1783).
ATP => AMP. ATP + H2O <=> AMP + Diphosphate (R00087, EC 3.6.1.9). Catalysed by nucleoside triphosphate diphosphatase: mazG (NSJP_2197).
ATP => 3',5'-Cyclic AMP. ATP <=> 3',5'-Cyclic AMP + Diphosphate (R00089, EC 4.6.1.1). Catalysed by adenylate cyclase: NSJP_3632.
Guanine => GMP. GMP + Diphosphate <=> Guanine + 5-Phospho-alpha-D-ribose 1-diphosphate (R01229, EC 2.4.2.8). Catalysed by hypoxanthine phosphoribosyltransferase: hpt.
dGTP => dGMP. dGTP + H2O <=> dGMP + Diphosphate (R01855, EC 3.6.1.-). Catalysed by XTP/dITP diphosphohydrolase: NSJP_3139.
dGMP <=> Deoxyguanosine. dGMP + H2O <=> Deoxyguanosine + Orthophosphate (R01968, EC 3.1.3.5). Catalysed by 5'/3'-nucleotidase: surE.
dGMP <=> dGDP. ATP + dGMP <=> ADP + dGDP (R02090, EC 2.7.4.8). Catalysed by guanylate kinase: gmk.
N6-Succino-2-amino-2'-deoxyadenylate => dZMP. N6-Succino-2-amino-2'-deoxyadenylate <=> dZMP + Fumarate (R12851, EC 4.3.2.2). Catalysed by adenylosuccinate lyase: purB.
dZMP => dZDP. dZMP + ATP <=> dZDP + ADP (R12852, EC 2.7.4.8). Catalysed by guanylate kinase: gmk.
dZDP => dZTP. dZDP + ATP <=> dZTP + ADP (R12853, EC 2.7.4.6). Catalysed by nucleoside-diphosphate kinase: ndk.
GTP => GMP. GTP + H2O <=> GMP + Diphosphate (R00426, EC 3.6.1.9). Catalysed by nucleoside triphosphate diphosphatase: mazG.
GTP => Guanosine 3'-diphosphate 5'-triphosphate. ATP + GTP <=> AMP + Guanosine 3'-diphosphate 5'-triphosphate (R00429, EC 2.7.6.5). Catalysed by GTP diphosphokinase / guanosine-3',5'-bis(diphosphate) 3'-diphosphatase: relA (NSJP_0094).
Guanosine 3'-diphosphate 5'-triphosphate <=> Guanosine 3',5'-bis(diphosphate). Guanosine 3'-diphosphate 5'-triphosphate + H2O <=> Guanosine 3',5'-bis(diphosphate) + Orthophosphate (R03409, EC 3.6.1.11, 3.6.1.40). Catalysed by exopolyphosphatase / guanosine-5'-triphosphate,3'-diphosphate pyrophosphatase: gppA (NSJP_2471), NSJP_2942.
Guanosine 3',5'-bis(diphosphate) <=> GDP. Guanosine 3',5'-bis(diphosphate) + H2O <=> GDP + Diphosphate (R00336, EC 3.1.7.2). Catalysed by GTP diphosphokinase / guanosine-3',5'-bis(diphosphate) 3'-diphosphatase: relA.
GTP => 3',5'-Cyclic GMP. GTP <=> 3',5'-Cyclic GMP + Diphosphate (R00434, EC 4.6.1.1). Catalysed by adenylate cyclase: NSJP_3632.
IDP <=> ITP. ATP + IDP <=> ADP + ITP (R00722, EC 2.7.4.6). Catalysed by nucleoside-diphosphate kinase: ndk.
ITP => IMP. ITP + H2O <=> IMP + Diphosphate (R00720, EC 3.6.1.66). Catalysed by XTP/dITP diphosphohydrolase: NSJP_3139; nucleoside triphosphate diphosphatase: mazG.
ADP-ribose => D-Ribose 5-phosphate. ADP-ribose + H2O <=> AMP + D-Ribose 5-phosphate (R01054, EC 3.6.1.13, 3.6.1.-). Catalysed by ADP-ribose diphosphatase: nudF (NSJP_1369).
alpha-D-Ribose 1-phosphate <=> D-Ribose 5-phosphate (R01057, EC 5.4.2.2, 5.4.2.7). Catalysed by phosphoglucomutase: pgm (NSJP_2853); phosphopentomutase: deoB (NSJP_2962); phosphomannomutase / phosphoglucomutase: algC (NSJP_4120).
XTP => Xanthosine 5'-phosphate. XTP + H2O <=> Xanthosine 5'-phosphate + Diphosphate (R02720, EC 3.6.1.66). Catalysed by XTP/dITP diphosphohydrolase: NSJP_3139.
dIDP <=> dITP. ATP + dIDP <=> ADP + dITP (R03530, EC 2.7.4.6). Catalysed by nucleoside-diphosphate kinase: ndk.
dITP => 2'-Deoxyinosine 5'-phosphate. dITP + H2O <=> 2'-Deoxyinosine 5'-phosphate + Diphosphate (R03531, EC 3.6.1.66). Catalysed by XTP/dITP diphosphohydrolase: NSJP_3139.
2',3'-Cyclic AMP => 3'-AMP. 2',3'-Cyclic AMP + H2O <=> 3'-AMP (R03537, EC 3.1.4.16). Catalysed by 2',3'-cyclic-nucleotide 2'-phosphodiesterase: NSJP_0480.
3'-AMP => Adenosine. 3'-AMP + H2O <=> Adenosine + Orthophosphate (R01562, EC 3.1.3.6). Catalysed by 5'/3'-nucleotidase: surE.
2',3'-Cyclic GMP => Guanosine 3'-phosphate. 2',3'-Cyclic GMP + H2O <=> Guanosine 3'-phosphate (R05135, EC 3.1.4.16). Catalysed by 2',3'-cyclic-nucleotide 2'-phosphodiesterase: NSJP_0480.
Guanosine 3'-phosphate => Guanosine. Guanosine 3'-phosphate + H2O <=> Guanosine + Orthophosphate (R02148, EC 3.1.3.6). Catalysed by 5'/3'-nucleotidase: surE.
Sulfate => Adenylyl sulfate. ATP + Sulfate <=> Diphosphate + Adenylyl sulfate (R00529, EC 2.7.7.4). Catalysed by bifunctional enzyme CysN/CysC: cysNC (NSJP_1464); sulfate adenylyltransferase subunit 2: cysD (NSJP_1463); sulfate adenylyltransferase: sat_cysC (NSJP_0647).
Adenylyl sulfate => 3'-Phosphoadenylyl sulfate. ATP + Adenylyl sulfate <=> ADP + 3'-Phosphoadenylyl sulfate (R00509, EC 2.7.1.25). Catalysed by adenylylsulfate kinase: cysC (NSJP_1070), cysC (NSJP_2700); bifunctional enzyme CysN/CysC: cysNC.
Adenylyl sulfate => P1,P4-Bis(5'-adenosyl)tetraphosphate. Adenylyl sulfate + ATP <=> Sulfate + P1,P4-Bis(5'-adenosyl)tetraphosphate (R01618, EC 2.7.7.53). Catalysed by sulfate adenylyltransferase (ADP) / ATP adenylyltransferase: NSJP_3293.

Modules complete in this genome:
De novo purine biosynthesis, PRPP + glutamine => IMP (M00048)
Adenine ribonucleotide biosynthesis, IMP => ADP,ATP (M00049)
Guanine ribonucleotide biosynthesis, IMP => GDP,GTP (M00050)
Deoxyribonucleotide biosynthesis, ADP/GDP/CDP/UDP => dATP/dGTP/dCTP/dUTP (M00053)
PRPP biosynthesis, ribose-5P => PRPP (M00005)
